L-lysine degradation via saccharopine pathway in Plasmodium gallinaceum

Class: Amino-acid degradation. Proteins placed by automatic annotation (unreviewed entries).

Other members. Genes: PGAL8A_00517100 (I2FKD3)
